CDP-diacylglycerol biosynthesis I in Scytosiphon promiscuus
Subsystem of fwgem Scytosiphon promiscuus MALE, a genome-scale metabolic model of Scytosiphon promiscuus. It holds 3 reactions and 26 genes.

1. stearoyl-glycerol-3-phosphate O-acyltransferase (RXN-1381)
   an acyl-CoA + sn-glycerol 3-phosphate → a 2-lysophosphatidate + CoA  (cytosol)
   Genes: (S_promiscuus_M_contig2_4827_1) or (S_promiscuus_M_contig46_13896_1) or (S_promiscuus_M_contig5_14899_1) or (S_promiscuus_M_contig50_15049_1) or (S_promiscuus_M_contig4_12154_1) or (S_promiscuus_M_contig16_3618_1 and S_promiscuus_M_contig40_12808_1)

2. 1-acyl-sn-glycero-3-phosphate acyltransferase (RXN-1623)
   an acyl-CoA + a 2-lysophosphatidate → a phosphatidate + CoA  (cytosol)
   Genes: (S_promiscuus_M_contig8_17866_1) or (S_promiscuus_M_contig19_4383_1) or (S_promiscuus_M_contig43_13439_1) or (S_promiscuus_M_contig21_6018_1) or (S_promiscuus_M_contig6_15977_1) or (S_promiscuus_M_contig6_16383_1) or (S_promiscuus_M_contig16_3499_1) or (S_promiscuus_M_contig25_7236_1) or (S_promiscuus_M_contig19_4394_1) or (S_promiscuus_M_contig26_7736_1) or (S_promiscuus_M_contig17_3986_1) or (S_promiscuus_M_contig14_2805_1) or (S_promiscuus_M_contig5_14544_1) or (S_promiscuus_M_contig3_9217_1) or (S_promiscuus_M_contig13_2385_1)

3. CDP diglyceride pyrophosphorylase (CDPDIGLYSYN-RXN)
   CTP + a phosphatidate + H+ → a CDP-diacylglycerol + diphosphate  (cytosol)
   Genes: (S_promiscuus_M_contig6_16334_1) or (S_promiscuus_M_contig4_12414_1) or (S_promiscuus_M_contig36_11056_1) or (S_promiscuus_M_contig20_5791_1)